Organism: Oryza sativa Japonica Group
Source: PlantRegMap (part 2 of 11)

Genes with the motif in their promoter, continued:
LOC_Os01g54880, LOC_Os01g54940, LOC_Os01g54950, LOC_Os01g54980, LOC_Os01g55010, LOC_Os01g55020, LOC_Os01g55050, LOC_Os01g55070, LOC_Os01g55094, LOC_Os01g55100, LOC_Os01g55130, LOC_Os01g55220, LOC_Os01g55250, LOC_Os01g55290, LOC_Os01g55300, LOC_Os01g55310, LOC_Os01g55430, LOC_Os01g55450, LOC_Os01g55490, LOC_Os01g55560, LOC_Os01g55580, LOC_Os01g55590, LOC_Os01g55620, LOC_Os01g55730, LOC_Os01g55740,
LOC_Os01g55750, LOC_Os01g55780, LOC_Os01g55790, LOC_Os01g55830, LOC_Os01g55840, LOC_Os01g55850, LOC_Os01g55870, LOC_Os01g55910, LOC_Os01g55920, LOC_Os01g55930, LOC_Os01g55940, LOC_Os01g55990, LOC_Os01g56070, LOC_Os01g56110, LOC_Os01g56120, LOC_Os01g56130, LOC_Os01g56140, LOC_Os01g56160, LOC_Os01g56170, LOC_Os01g56200, LOC_Os01g56230, LOC_Os01g56300, LOC_Os01g56390, LOC_Os01g56460, LOC_Os01g56490,
LOC_Os01g56500, LOC_Os01g56530, LOC_Os01g56550, LOC_Os01g56580, LOC_Os01g56590, LOC_Os01g56630, LOC_Os01g56740, LOC_Os01g56750, LOC_Os01g56764, LOC_Os01g56810, LOC_Os01g56830, LOC_Os01g56850, LOC_Os01g56870, LOC_Os01g56890, LOC_Os01g56910, LOC_Os01g56930, LOC_Os01g56940, LOC_Os01g56990, LOC_Os01g57180, LOC_Os01g57210, LOC_Os01g57260, LOC_Os01g57270, LOC_Os01g57280, LOC_Os01g57294, LOC_Os01g57310,
LOC_Os01g57324, LOC_Os01g57340, LOC_Os01g57370, LOC_Os01g57380, LOC_Os01g57420, LOC_Os01g57450, LOC_Os01g57480, LOC_Os01g57590, LOC_Os01g57599, LOC_Os01g57620, LOC_Os01g57660, LOC_Os01g57670, LOC_Os01g57680, LOC_Os01g57740, LOC_Os01g57790, LOC_Os01g57900, LOC_Os01g57910, LOC_Os01g57930, LOC_Os01g58170, LOC_Os01g58230, LOC_Os01g58300, LOC_Os01g58340, LOC_Os01g58350, LOC_Os01g58370, LOC_Os01g58410,
LOC_Os01g58470, LOC_Os01g58500, LOC_Os01g58510, LOC_Os01g58520, LOC_Os01g58530, LOC_Os01g58540, LOC_Os01g58550, LOC_Os01g58580, LOC_Os01g58700, LOC_Os01g58710, LOC_Os01g58730, LOC_Os01g58750, LOC_Os01g58754, LOC_Os01g58770, LOC_Os01g58780, LOC_Os01g58800, LOC_Os01g58870, LOC_Os01g58950, LOC_Os01g58960, LOC_Os01g58990, LOC_Os01g59000, LOC_Os01g59050, LOC_Os01g59060, LOC_Os01g59070, LOC_Os01g59080,
LOC_Os01g59090, LOC_Os01g59110, LOC_Os01g59170, LOC_Os01g59180, LOC_Os01g59240, LOC_Os01g59250, LOC_Os01g59290, LOC_Os01g59300, LOC_Os01g59310, LOC_Os01g59320, LOC_Os01g59350, LOC_Os01g59360, LOC_Os01g59370, LOC_Os01g59390, LOC_Os01g59410, LOC_Os01g59440, LOC_Os01g59460, LOC_Os01g59490, LOC_Os01g59500, LOC_Os01g59510, LOC_Os01g59520, LOC_Os01g59530, LOC_Os01g59620, LOC_Os01g59680, LOC_Os01g59710,
LOC_Os01g59760, LOC_Os01g59780, LOC_Os01g59840, LOC_Os01g59850, LOC_Os01g59860, LOC_Os01g59880, LOC_Os01g59890, LOC_Os01g59910, LOC_Os01g59930, LOC_Os01g59940, LOC_Os01g59950, LOC_Os01g59990, LOC_Os01g60040, LOC_Os01g60050, LOC_Os01g60100, LOC_Os01g60110, LOC_Os01g60130, LOC_Os01g60150, LOC_Os01g60160, LOC_Os01g60170, LOC_Os01g60180, LOC_Os01g60190, LOC_Os01g60220, LOC_Os01g60309, LOC_Os01g60340,
LOC_Os01g60350, LOC_Os01g60389, LOC_Os01g60410, LOC_Os01g60440, LOC_Os01g60450, LOC_Os01g60480, LOC_Os01g60500, LOC_Os01g60520, LOC_Os01g60569, LOC_Os01g60600, LOC_Os01g60630, LOC_Os01g60650, LOC_Os01g60660, LOC_Os01g60670, LOC_Os01g60730, LOC_Os01g60750, LOC_Os01g60870, LOC_Os01g60920, LOC_Os01g60930, LOC_Os01g60970, LOC_Os01g61000, LOC_Os01g61020, LOC_Os01g61030, LOC_Os01g61080, LOC_Os01g61220,
LOC_Os01g61240, LOC_Os01g61260, LOC_Os01g61290, LOC_Os01g61300, LOC_Os01g61350, LOC_Os01g61420, LOC_Os01g61430, LOC_Os01g61450, LOC_Os01g61460, LOC_Os01g61520, LOC_Os01g61530, LOC_Os01g61590, LOC_Os01g61640, LOC_Os01g61660, LOC_Os01g61690, LOC_Os01g61720, LOC_Os01g61810, LOC_Os01g61830, LOC_Os01g61920, LOC_Os01g61940, LOC_Os01g61950, LOC_Os01g61960, LOC_Os01g61970, LOC_Os01g62020, LOC_Os01g62060,
LOC_Os01g62090, LOC_Os01g62120, LOC_Os01g62180, LOC_Os01g62220, LOC_Os01g62300, LOC_Os01g62310, LOC_Os01g62360, LOC_Os01g62380, LOC_Os01g62410, LOC_Os01g62420, LOC_Os01g62510, LOC_Os01g62540, LOC_Os01g62560, LOC_Os01g62570, LOC_Os01g62584, LOC_Os01g62600, LOC_Os01g62610, LOC_Os01g62700, LOC_Os01g62760, LOC_Os01g62800, LOC_Os01g62810, LOC_Os01g62860, LOC_Os01g62900, LOC_Os01g62920, LOC_Os01g62945,
LOC_Os01g62950, LOC_Os01g62980, LOC_Os01g62990, LOC_Os01g63040, LOC_Os01g63140, LOC_Os01g63240, LOC_Os01g63310, LOC_Os01g63330, LOC_Os01g63340, LOC_Os01g63500, LOC_Os01g63510, LOC_Os01g63530, LOC_Os01g63570, LOC_Os01g63580, LOC_Os01g63660, LOC_Os01g63670, LOC_Os01g63770, LOC_Os01g63820, LOC_Os01g63870, LOC_Os01g63900, LOC_Os01g63910, LOC_Os01g63950, LOC_Os01g63980, LOC_Os01g64020, LOC_Os01g64030,
LOC_Os01g64060, LOC_Os01g64090, LOC_Os01g64130, LOC_Os01g64150, LOC_Os01g64200, LOC_Os01g64220, LOC_Os01g64230, LOC_Os01g64270, LOC_Os01g64320, LOC_Os01g64370, LOC_Os01g64510, LOC_Os01g64560, LOC_Os01g64570, LOC_Os01g64590, LOC_Os01g64690, LOC_Os01g64700, LOC_Os01g64770, LOC_Os01g64880, LOC_Os01g64900, LOC_Os01g64970, LOC_Os01g65090, LOC_Os01g65169, LOC_Os01g65220, LOC_Os01g65230, LOC_Os01g65260,
LOC_Os01g65310, LOC_Os01g65350, LOC_Os01g65400, LOC_Os01g65410, LOC_Os01g65420, LOC_Os01g65450, LOC_Os01g65500, LOC_Os01g65530, LOC_Os01g65550, LOC_Os01g65560, LOC_Os01g65580, LOC_Os01g65600, LOC_Os01g65630, LOC_Os01g65670, LOC_Os01g65730, LOC_Os01g65740, LOC_Os01g65750, LOC_Os01g65770, LOC_Os01g65800, LOC_Os01g65860, LOC_Os01g65900, LOC_Os01g65904, LOC_Os01g65970, LOC_Os01g65980, LOC_Os01g66060,
LOC_Os01g66120, LOC_Os01g66140, LOC_Os01g66150, LOC_Os01g66170, LOC_Os01g66190, LOC_Os01g66200, LOC_Os01g66230, LOC_Os01g66240, LOC_Os01g66300, LOC_Os01g66320, LOC_Os01g66330, LOC_Os01g66340, LOC_Os01g66400, LOC_Os01g66420, LOC_Os01g66440, LOC_Os01g66544, LOC_Os01g66570, LOC_Os01g66590, LOC_Os01g66620, LOC_Os01g66630, LOC_Os01g66660, LOC_Os01g66680, LOC_Os01g66690, LOC_Os01g66740, LOC_Os01g66800,
LOC_Os01g66810, LOC_Os01g66840, LOC_Os01g66860, LOC_Os01g66870, LOC_Os01g66920, LOC_Os01g67110, LOC_Os01g67134, LOC_Os01g67160, LOC_Os01g67240, LOC_Os01g67260, LOC_Os01g67280, LOC_Os01g67290, LOC_Os01g67350, LOC_Os01g67430, LOC_Os01g67440, LOC_Os01g67480, LOC_Os01g67500, LOC_Os01g67510, LOC_Os01g67530, LOC_Os01g67580, LOC_Os01g67600, LOC_Os01g67700, LOC_Os01g67720, LOC_Os01g67730, LOC_Os01g67770,
LOC_Os01g67835, LOC_Os01g67860, LOC_Os01g67870, LOC_Os01g67890, LOC_Os01g67910, LOC_Os01g67940, LOC_Os01g67950, LOC_Os01g67980, LOC_Os01g68000, LOC_Os01g68030, LOC_Os01g68070, LOC_Os01g68080, LOC_Os01g68090, LOC_Os01g68104, LOC_Os01g68120, LOC_Os01g68140, LOC_Os01g68160, LOC_Os01g68179, LOC_Os01g68230, LOC_Os01g68320, LOC_Os01g68330, LOC_Os01g68370, LOC_Os01g68390, LOC_Os01g68400, LOC_Os01g68420,
LOC_Os01g68440, LOC_Os01g68450, LOC_Os01g68500, LOC_Os01g68524, LOC_Os01g68540, LOC_Os01g68570, LOC_Os01g68610, LOC_Os01g68630, LOC_Os01g68640, LOC_Os01g68700, LOC_Os01g68750, LOC_Os01g68770, LOC_Os01g68780, LOC_Os01g68800, LOC_Os01g68810, LOC_Os01g68860, LOC_Os01g68890, LOC_Os01g68940, LOC_Os01g68960, LOC_Os01g68970, LOC_Os01g69020, LOC_Os01g69030, LOC_Os01g69050, LOC_Os01g69090, LOC_Os01g69100,
LOC_Os01g69110, LOC_Os01g69120, LOC_Os01g69130, LOC_Os01g69140, LOC_Os01g69150, LOC_Os01g69160, LOC_Os01g69190, LOC_Os01g69230, LOC_Os01g69240, LOC_Os01g69250, LOC_Os01g69270, LOC_Os01g69279, LOC_Os01g69820, LOC_Os01g69830, LOC_Os01g69850, LOC_Os01g69870, LOC_Os01g69890, LOC_Os01g69900, LOC_Os01g69920, LOC_Os01g69930, LOC_Os01g69960, LOC_Os01g69970, LOC_Os01g69980, LOC_Os01g69990, LOC_Os01g70050,
LOC_Os01g70060, LOC_Os01g70100, LOC_Os01g70110, LOC_Os01g70120, LOC_Os01g70130, LOC_Os01g70140, LOC_Os01g70150, LOC_Os01g70180, LOC_Os01g70190, LOC_Os01g70200, LOC_Os01g70220, LOC_Os01g70240, LOC_Os01g70260, LOC_Os01g70270, LOC_Os01g70290, LOC_Os01g70310, LOC_Os01g70320, LOC_Os01g70350, LOC_Os01g70360, LOC_Os01g70410, LOC_Os01g70430, LOC_Os01g70450, LOC_Os01g70470, LOC_Os01g70540, LOC_Os01g70550,
LOC_Os01g70660, LOC_Os01g70670, LOC_Os01g70690, LOC_Os01g70800, LOC_Os01g70870, LOC_Os01g70900, LOC_Os01g70960, LOC_Os01g71020, LOC_Os01g71040, LOC_Os01g71050, LOC_Os01g71080, LOC_Os01g71190, LOC_Os01g71200, LOC_Os01g71210, LOC_Os01g71220, LOC_Os01g71230, LOC_Os01g71250, LOC_Os01g71300, LOC_Os01g71310, LOC_Os01g71320, LOC_Os01g71340, LOC_Os01g71360, LOC_Os01g71510, LOC_Os01g71520, LOC_Os01g71620,
LOC_Os01g71650, LOC_Os01g71660, LOC_Os01g71690, LOC_Os01g71780, LOC_Os01g71840, LOC_Os01g71880, LOC_Os01g71910, LOC_Os01g71950, LOC_Os01g72000, LOC_Os01g72049, LOC_Os01g72080, LOC_Os01g72200, LOC_Os01g72205, LOC_Os01g72210, LOC_Os01g72270, LOC_Os01g72310, LOC_Os01g72360, LOC_Os01g72380, LOC_Os01g72430, LOC_Os01g72490, LOC_Os01g72500, LOC_Os01g72630, LOC_Os01g72660, LOC_Os01g72690, LOC_Os01g72700,
LOC_Os01g72740, LOC_Os01g72800, LOC_Os01g72834, LOC_Os01g72860, LOC_Os01g72920, LOC_Os01g72930, LOC_Os01g72940, LOC_Os01g72970, LOC_Os01g73005, LOC_Os01g73040, LOC_Os01g73060, LOC_Os01g73070, LOC_Os01g73120, LOC_Os01g73230, LOC_Os01g73234, LOC_Os01g73240, LOC_Os01g73270, LOC_Os01g73310, LOC_Os01g73420, LOC_Os01g73440, LOC_Os01g73450, LOC_Os01g73460, LOC_Os01g73480, LOC_Os01g73500, LOC_Os01g73530,
LOC_Os01g73550, LOC_Os01g73560, LOC_Os01g73570, LOC_Os01g73590, LOC_Os01g73604, LOC_Os01g73690, LOC_Os01g73760, LOC_Os01g73800, LOC_Os01g73820, LOC_Os01g73840, LOC_Os01g73890, LOC_Os01g73940, LOC_Os01g73950, LOC_Os01g73970, LOC_Os01g73990, LOC_Os01g74000, LOC_Os01g74020, LOC_Os01g74050, LOC_Os01g74060, LOC_Os01g74080, LOC_Os01g74090, LOC_Os01g74100, LOC_Os01g74120, LOC_Os01g74146, LOC_Os01g74170,
LOC_Os01g74180, LOC_Os01g74210, LOC_Os01g74280, LOC_Os01g74310, LOC_Os01g74330, LOC_Os01g74350, LOC_Os01g74360, LOC_Os01g74430, LOC_Os01g74450, LOC_Os01g74500, LOC_Os01g74510, LOC_Os01g74530, LOC_Os01g74540, LOC_Os01g74550, LOC_Os01g74600, LOC_Os01g74610, LOC_Os01g74630, LOC_Os02g01020, LOC_Os02g01030, LOC_Os02g01040, LOC_Os02g01080, LOC_Os02g01160, LOC_Os02g01220, LOC_Os02g01230, LOC_Os02g01240,
LOC_Os02g01245, LOC_Os02g01250, LOC_Os02g01340, LOC_Os02g01360, LOC_Os02g01380, LOC_Os02g01420, LOC_Os02g01440, LOC_Os02g01490, LOC_Os02g01560, LOC_Os02g01710, LOC_Os02g01740, LOC_Os02g01760, LOC_Os02g01780, LOC_Os02g01820, LOC_Os02g01880, LOC_Os02g01890, LOC_Os02g01910, LOC_Os02g01920, LOC_Os02g01930, LOC_Os02g01940, LOC_Os02g01950, LOC_Os02g02020, LOC_Os02g02030, LOC_Os02g02040, LOC_Os02g02050,
LOC_Os02g02070, LOC_Os02g02130, LOC_Os02g02140, LOC_Os02g02160, LOC_Os02g02180, LOC_Os02g02250, LOC_Os02g02270, LOC_Os02g02320, LOC_Os02g02350, LOC_Os02g02360, LOC_Os02g02370, LOC_Os02g02424, LOC_Os02g02500, LOC_Os02g02540, LOC_Os02g02600, LOC_Os02g02670, LOC_Os02g02730, LOC_Os02g02750, LOC_Os02g02780, LOC_Os02g02840, LOC_Os02g02850, LOC_Os02g02860, LOC_Os02g02910, LOC_Os02g02970, LOC_Os02g02990,
LOC_Os02g03000, LOC_Os02g03010, LOC_Os02g03030, LOC_Os02g03040, LOC_Os02g03070, LOC_Os02g03150, LOC_Os02g03270, LOC_Os02g03310, LOC_Os02g03340, LOC_Os02g03380, LOC_Os02g03400, LOC_Os02g03410, LOC_Os02g03440, LOC_Os02g03460, LOC_Os02g03500, LOC_Os02g03530, LOC_Os02g03550, LOC_Os02g03560, LOC_Os02g03575, LOC_Os02g03580, LOC_Os02g03650, LOC_Os02g03700, LOC_Os02g03740, LOC_Os02g03770, LOC_Os02g03790,
LOC_Os02g03810, LOC_Os02g03890, LOC_Os02g03920, LOC_Os02g03930, LOC_Os02g03960, LOC_Os02g04010, LOC_Os02g04020, LOC_Os02g04030, LOC_Os02g04100, LOC_Os02g04120, LOC_Os02g04150, LOC_Os02g04170, LOC_Os02g04260, LOC_Os02g04270, LOC_Os02g04280, LOC_Os02g04290, LOC_Os02g04310, LOC_Os02g04325, LOC_Os02g04330, LOC_Os02g04400, LOC_Os02g04410, LOC_Os02g04470, LOC_Os02g04500, LOC_Os02g04510, LOC_Os02g04520,
LOC_Os02g04540, LOC_Os02g04600, LOC_Os02g04700, LOC_Os02g04725, LOC_Os02g04740, LOC_Os02g04750, LOC_Os02g04770, LOC_Os02g04790, LOC_Os02g04810, LOC_Os02g04870, LOC_Os02g04890, LOC_Os02g04924, LOC_Os02g04945, LOC_Os02g05000, LOC_Os02g05030, LOC_Os02g05040, LOC_Os02g05050, LOC_Os02g05100, LOC_Os02g05110, LOC_Os02g05130, LOC_Os02g05150, LOC_Os02g05199, LOC_Os02g05210, LOC_Os02g05260, LOC_Os02g05330,
LOC_Os02g05340, LOC_Os02g05360, LOC_Os02g05365, LOC_Os02g05390, LOC_Os02g05400, LOC_Os02g05420, LOC_Os02g05430, LOC_Os02g05440, LOC_Os02g05460, LOC_Os02g05470, LOC_Os02g05480, LOC_Os02g05530, LOC_Os02g05600, LOC_Os02g05610, LOC_Os02g05620, LOC_Os02g05630, LOC_Os02g05660, LOC_Os02g05670, LOC_Os02g05692, LOC_Os02g05700, LOC_Os02g05710, LOC_Os02g05780, LOC_Os02g05790, LOC_Os02g05820, LOC_Os02g05840,
LOC_Os02g05860, LOC_Os02g05970, LOC_Os02g06010, LOC_Os02g06040, LOC_Os02g06050, LOC_Os02g06080, LOC_Os02g06130, LOC_Os02g06190, LOC_Os02g06280, LOC_Os02g06320, LOC_Os02g06330, LOC_Os02g06340, LOC_Os02g06350, LOC_Os02g06400, LOC_Os02g06420, LOC_Os02g06430, LOC_Os02g06460, LOC_Os02g06510, LOC_Os02g06520, LOC_Os02g06540, LOC_Os02g06560, LOC_Os02g06570, LOC_Os02g06580, LOC_Os02g06610, LOC_Os02g06660,
LOC_Os02g06725, LOC_Os02g06770, LOC_Os02g06810, LOC_Os02g06830, LOC_Os02g06840, LOC_Os02g06860, LOC_Os02g06870, LOC_Os02g06910, LOC_Os02g06930, LOC_Os02g07030, LOC_Os02g07060, LOC_Os02g07090, LOC_Os02g07110, LOC_Os02g07160, LOC_Os02g07180, LOC_Os02g07200, LOC_Os02g07250, LOC_Os02g07260, LOC_Os02g07300, LOC_Os02g07320, LOC_Os02g07330, LOC_Os02g07450, LOC_Os02g07480, LOC_Os02g07490, LOC_Os02g07500,
LOC_Os02g07560, LOC_Os02g07570, LOC_Os02g07600, LOC_Os02g07624, LOC_Os02g07628, LOC_Os02g07650, LOC_Os02g07690, LOC_Os02g07709, LOC_Os02g07720, LOC_Os02g07760, LOC_Os02g07770, LOC_Os02g07780, LOC_Os02g07840, LOC_Os02g07850, LOC_Os02g07880, LOC_Os02g07890, LOC_Os02g07910, LOC_Os02g07920, LOC_Os02g07940, LOC_Os02g07960, LOC_Os02g07980, LOC_Os02g07990, LOC_Os02g08018, LOC_Os02g08050, LOC_Os02g08140,
LOC_Os02g08190, LOC_Os02g08200, LOC_Os02g08210, LOC_Os02g08220, LOC_Os02g08230, LOC_Os02g08240, LOC_Os02g08260, LOC_Os02g08300, LOC_Os02g08330, LOC_Os02g08350, LOC_Os02g08380, LOC_Os02g08400, LOC_Os02g08440, LOC_Os02g08470, LOC_Os02g08480, LOC_Os02g08490, LOC_Os02g08520, LOC_Os02g08530, LOC_Os02g08540, LOC_Os02g08544, LOC_Os02g09070, LOC_Os02g09080, LOC_Os02g09100, LOC_Os02g09130, LOC_Os02g09140,
LOC_Os02g09150, LOC_Os02g09170, LOC_Os02g09230, LOC_Os02g09280, LOC_Os02g09310, LOC_Os02g09340, LOC_Os02g09359, LOC_Os02g09390, LOC_Os02g09450, LOC_Os02g09480, LOC_Os02g09490, LOC_Os02g09510, LOC_Os02g09530, LOC_Os02g09540, LOC_Os02g09550, LOC_Os02g09580, LOC_Os02g09590, LOC_Os02g09610, LOC_Os02g09650, LOC_Os02g09660, LOC_Os02g09670, LOC_Os02g09750, LOC_Os02g09770, LOC_Os02g09780, LOC_Os02g09800,
LOC_Os02g09810, LOC_Os02g09820, LOC_Os02g09830, LOC_Os02g09840, LOC_Os02g09850, LOC_Os02g09860, LOC_Os02g09880, LOC_Os02g09900, LOC_Os02g09910, LOC_Os02g10010, LOC_Os02g10040, LOC_Os02g10050, LOC_Os02g10070, LOC_Os02g10090, LOC_Os02g10110, LOC_Os02g10130, LOC_Os02g10140, LOC_Os02g10150, LOC_Os02g10160, LOC_Os02g10200, LOC_Os02g10210, LOC_Os02g10220, LOC_Os02g10230, LOC_Os02g10240, LOC_Os02g10260,
LOC_Os02g10300, LOC_Os02g10310, LOC_Os02g10320, LOC_Os02g10350, LOC_Os02g10360, LOC_Os02g10380, LOC_Os02g10390, LOC_Os02g10400, LOC_Os02g10440, LOC_Os02g10460, LOC_Os02g10470, LOC_Os02g10490, LOC_Os02g10560, LOC_Os02g10630, LOC_Os02g10670, LOC_Os02g10680, LOC_Os02g10690, LOC_Os02g10700, LOC_Os02g10720, LOC_Os02g10760, LOC_Os02g10770, LOC_Os02g10780, LOC_Os02g10810, LOC_Os02g10820, LOC_Os02g10830,
LOC_Os02g10850, LOC_Os02g10890, LOC_Os02g10930, LOC_Os02g10970, LOC_Os02g11020, LOC_Os02g11050, LOC_Os02g11060, LOC_Os02g11740, LOC_Os02g11760, LOC_Os02g11790, LOC_Os02g11850, LOC_Os02g11859, LOC_Os02g11880, LOC_Os02g12060, LOC_Os02g12100, LOC_Os02g12220, LOC_Os02g12240, LOC_Os02g12270, LOC_Os02g12340, LOC_Os02g12350, LOC_Os02g12380, LOC_Os02g12400, LOC_Os02g12460, LOC_Os02g12520, LOC_Os02g12560,
LOC_Os02g12580, LOC_Os02g12640, LOC_Os02g12650, LOC_Os02g12654, LOC_Os02g12670, LOC_Os02g12700, LOC_Os02g12730, LOC_Os02g12794, LOC_Os02g12810, LOC_Os02g12820, LOC_Os02g12830, LOC_Os02g12950, LOC_Os02g12960, LOC_Os02g13020, LOC_Os02g13060, LOC_Os02g13100, LOC_Os02g13110, LOC_Os02g13220, LOC_Os02g13270, LOC_Os02g13300, LOC_Os02g13320, LOC_Os02g13330, LOC_Os02g13360, LOC_Os02g13390, LOC_Os02g13400,
LOC_Os02g13420, LOC_Os02g13440, LOC_Os02g13550, LOC_Os02g13555, LOC_Os02g13580, LOC_Os02g13590, LOC_Os02g13600, LOC_Os02g13620, LOC_Os02g13670, LOC_Os02g13710, LOC_Os02g13740, LOC_Os02g13770, LOC_Os02g13820, LOC_Os02g13840, LOC_Os02g13890, LOC_Os02g13900, LOC_Os02g13960, LOC_Os02g13965, LOC_Os02g13980, LOC_Os02g14059, LOC_Os02g14090, LOC_Os02g14120, LOC_Os02g14220, LOC_Os02g14230, LOC_Os02g14250,
LOC_Os02g14330, LOC_Os02g14350, LOC_Os02g14480, LOC_Os02g14490, LOC_Os02g14510, LOC_Os02g14530, LOC_Os02g14590, LOC_Os02g14620, LOC_Os02g14670, LOC_Os02g14700, LOC_Os02g14710, LOC_Os02g14730, LOC_Os02g14760, LOC_Os02g14770, LOC_Os02g14810, LOC_Os02g14830, LOC_Os02g14850, LOC_Os02g14870, LOC_Os02g14900, LOC_Os02g14910, LOC_Os02g14929, LOC_Os02g14990, LOC_Os02g15050, LOC_Os02g15200, LOC_Os02g15220,
LOC_Os02g15230, LOC_Os02g15270, LOC_Os02g15330, LOC_Os02g15360, LOC_Os02g15370, LOC_Os02g15380, LOC_Os02g15390, LOC_Os02g15470, LOC_Os02g15480, LOC_Os02g15510, LOC_Os02g15540, LOC_Os02g15550, LOC_Os02g15570, LOC_Os02g15580, LOC_Os02g15594, LOC_Os02g15610, LOC_Os02g15630, LOC_Os02g15640, LOC_Os02g15670, LOC_Os02g15704, LOC_Os02g15750, LOC_Os02g15810, LOC_Os02g15840, LOC_Os02g15850, LOC_Os02g15870,
LOC_Os02g15880, LOC_Os02g15885, LOC_Os02g15920, LOC_Os02g15950, LOC_Os02g15970, LOC_Os02g15980, LOC_Os02g15990, LOC_Os02g16000, LOC_Os02g16080, LOC_Os02g16110, LOC_Os02g16120, LOC_Os02g16160, LOC_Os02g16230, LOC_Os02g16290, LOC_Os02g16350, LOC_Os02g16360, LOC_Os02g16420, LOC_Os02g16450, LOC_Os02g16460, LOC_Os02g16470, LOC_Os02g16480, LOC_Os02g16510, LOC_Os02g16529, LOC_Os02g16544, LOC_Os02g16550,
LOC_Os02g16560, LOC_Os02g16580, LOC_Os02g16600, LOC_Os02g16660, LOC_Os02g16670, LOC_Os02g16680, LOC_Os02g16690, LOC_Os02g16740, LOC_Os02g16790, LOC_Os02g17000, LOC_Os02g17060, LOC_Os02g17110, LOC_Os02g17120, LOC_Os02g17160, LOC_Os02g17180, LOC_Os02g17210, LOC_Os02g17220, LOC_Os02g17230, LOC_Os02g17240, LOC_Os02g17250, LOC_Os02g17320, LOC_Os02g17340, LOC_Os02g17370, LOC_Os02g17380, LOC_Os02g17390,
LOC_Os02g17420, LOC_Os02g17430, LOC_Os02g17450, LOC_Os02g17460, LOC_Os02g17520, LOC_Os02g17610, LOC_Os02g17650, LOC_Os02g17680, LOC_Os02g17700, LOC_Os02g17740, LOC_Os02g17770, LOC_Os02g17780, LOC_Os02g17830, LOC_Os02g17840, LOC_Os02g17870, LOC_Os02g17880, LOC_Os02g17940, LOC_Os02g17970, LOC_Os02g17990, LOC_Os02g18000, LOC_Os02g18010, LOC_Os02g18064, LOC_Os02g18110, LOC_Os02g18190, LOC_Os02g18300,
LOC_Os02g18320, LOC_Os02g18390, LOC_Os02g18400, LOC_Os02g18410, LOC_Os02g18450, LOC_Os02g18470, LOC_Os02g18480, LOC_Os02g18490, LOC_Os02g18500, LOC_Os02g18550, LOC_Os02g18580, LOC_Os02g18610, LOC_Os02g18620, LOC_Os02g18630, LOC_Os02g18640, LOC_Os02g18650, LOC_Os02g18660, LOC_Os02g18710, LOC_Os02g18780, LOC_Os02g18784, LOC_Os02g18820, LOC_Os02g18850, LOC_Os02g18860, LOC_Os02g18870, LOC_Os02g18880,
LOC_Os02g18920, LOC_Os02g18930, LOC_Os02g19020, LOC_Os02g19040, LOC_Os02g19060, LOC_Os02g19070, LOC_Os02g19080, LOC_Os02g19090, LOC_Os02g19110, LOC_Os02g19130, LOC_Os02g19150, LOC_Os02g19160, LOC_Os02g19170, LOC_Os02g19180, LOC_Os02g19220, LOC_Os02g19270, LOC_Os02g19280, LOC_Os02g19320, LOC_Os02g19340, LOC_Os02g19410, LOC_Os02g19430, LOC_Os02g19490, LOC_Os02g19510, LOC_Os02g19520, LOC_Os02g19530,
LOC_Os02g19540, LOC_Os02g19580, LOC_Os02g19720, LOC_Os02g19780, LOC_Os02g19900, LOC_Os02g19950, LOC_Os02g20030, LOC_Os02g20140, LOC_Os02g20160, LOC_Os02g20200, LOC_Os02g20230, LOC_Os02g20280, LOC_Os02g20290, LOC_Os02g20340, LOC_Os02g20370, LOC_Os02g20394, LOC_Os02g20420, LOC_Os02g20450, LOC_Os02g20470, LOC_Os02g20490, LOC_Os02g20500, LOC_Os02g20710, LOC_Os02g20740, LOC_Os02g20820, LOC_Os02g20830,
LOC_Os02g20850, LOC_Os02g20860, LOC_Os02g20940, LOC_Os02g20970, LOC_Os02g20980, LOC_Os02g20990, LOC_Os02g21040, LOC_Os02g21050, LOC_Os02g21060, LOC_Os02g21090, LOC_Os02g21160, LOC_Os02g21170, LOC_Os02g21185, LOC_Os02g21220, LOC_Os02g21230, LOC_Os02g21280, LOC_Os02g21290, LOC_Os02g21310, LOC_Os02g21320, LOC_Os02g21330, LOC_Os02g21430, LOC_Os02g21480, LOC_Os02g21490, LOC_Os02g21510, LOC_Os02g21580,
LOC_Os02g21620, LOC_Os02g21685, LOC_Os02g21770, LOC_Os02g21840, LOC_Os02g21860, LOC_Os02g21870, LOC_Os02g21880, LOC_Os02g21900, LOC_Os02g21910, LOC_Os02g21990, LOC_Os02g22010, LOC_Os02g22070, LOC_Os02g22190, LOC_Os02g22200, LOC_Os02g22290, LOC_Os02g22370, LOC_Os02g22374, LOC_Os02g22410, LOC_Os02g22420, LOC_Os02g22440, LOC_Os02g22460, LOC_Os02g22490, LOC_Os02g22500, LOC_Os02g22570, LOC_Os02g22600,
LOC_Os02g22630, LOC_Os02g22640, LOC_Os02g22650, LOC_Os02g22680, LOC_Os02g22690, LOC_Os02g22710, LOC_Os02g22800, LOC_Os02g23960, LOC_Os02g24010, LOC_Os02g24020, LOC_Os02g24050, LOC_Os02g24100, LOC_Os02g24134, LOC_Os02g24210, LOC_Os02g24270, LOC_Os02g24310, LOC_Os02g24320, LOC_Os02g24560, LOC_Os02g24598, LOC_Os02g24640, LOC_Os02g24642, LOC_Os02g24660, LOC_Os02g24700, LOC_Os02g24750, LOC_Os02g24810,
LOC_Os02g24920, LOC_Os02g24940, LOC_Os02g25020, LOC_Os02g25140, LOC_Os02g25150, LOC_Os02g25230, LOC_Os02g25250, LOC_Os02g25270, LOC_Os02g25370, LOC_Os02g25380, LOC_Os02g25410, LOC_Os02g25449, LOC_Os02g25490, LOC_Os02g25520, LOC_Os02g25540, LOC_Os02g25550, LOC_Os02g25560, LOC_Os02g25580, LOC_Os02g25590, LOC_Os02g25610, LOC_Os02g25640, LOC_Os02g25650, LOC_Os02g25690, LOC_Os02g25720, LOC_Os02g25750,
LOC_Os02g25760, LOC_Os02g25860, LOC_Os02g25870, LOC_Os02g25880, LOC_Os02g25900, LOC_Os02g26070, LOC_Os02g26080, LOC_Os02g26110, LOC_Os02g26120, LOC_Os02g26140, LOC_Os02g26150, LOC_Os02g26180, LOC_Os02g26210, LOC_Os02g26220, LOC_Os02g26260, LOC_Os02g26290, LOC_Os02g26320, LOC_Os02g26370, LOC_Os02g26450, LOC_Os02g26520, LOC_Os02g26530, LOC_Os02g26570, LOC_Os02g26614, LOC_Os02g26670, LOC_Os02g26680,
LOC_Os02g26700, LOC_Os02g26730, LOC_Os02g26780, LOC_Os02g26814, LOC_Os02g26850, LOC_Os02g26860, LOC_Os02g26900, LOC_Os02g26910, LOC_Os02g26920, LOC_Os02g26930, LOC_Os02g26940, LOC_Os02g26950, LOC_Os02g26960, LOC_Os02g27040, LOC_Os02g27070, LOC_Os02g27080, LOC_Os02g27100, LOC_Os02g27130, LOC_Os02g27160, LOC_Os02g27200, LOC_Os02g27220, LOC_Os02g27230, LOC_Os02g27260, LOC_Os02g27320, LOC_Os02g27340,
LOC_Os02g27350, LOC_Os02g27360, LOC_Os02g27400, LOC_Os02g27450, LOC_Os02g27480, LOC_Os02g27490, LOC_Os02g27570, LOC_Os02g27580, LOC_Os02g27594, LOC_Os02g27710, LOC_Os02g27720, LOC_Os02g27730, LOC_Os02g27760, LOC_Os02g27769, LOC_Os02g27810, LOC_Os02g27880, LOC_Os02g27900, LOC_Os02g27910, LOC_Os02g27950, LOC_Os02g27960, LOC_Os02g27970, LOC_Os02g27990, LOC_Os02g28040, LOC_Os02g28074, LOC_Os02g28100,
LOC_Os02g28130, LOC_Os02g28290, LOC_Os02g28300, LOC_Os02g28334, LOC_Os02g28370, LOC_Os02g28380, LOC_Os02g28430, LOC_Os02g28460, LOC_Os02g28465, LOC_Os02g28490, LOC_Os02g28500, LOC_Os02g28560, LOC_Os02g28590, LOC_Os02g28600, LOC_Os02g28620, LOC_Os02g28640, LOC_Os02g28650, LOC_Os02g28680, LOC_Os02g28690, LOC_Os02g28700, LOC_Os02g28730, LOC_Os02g28760, LOC_Os02g28810, LOC_Os02g28820, LOC_Os02g28850,
LOC_Os02g28860, LOC_Os02g28920, LOC_Os02g28970, LOC_Os02g28990, LOC_Os02g29030, LOC_Os02g29060, LOC_Os02g29110, LOC_Os02g29140, LOC_Os02g29150, LOC_Os02g29180, LOC_Os02g29190, LOC_Os02g29200, LOC_Os02g29220, LOC_Os02g29300, LOC_Os02g29310, LOC_Os02g29320, LOC_Os02g29350, LOC_Os02g29380, LOC_Os02g29390, LOC_Os02g29490, LOC_Os02g29510, LOC_Os02g29530, LOC_Os02g29540, LOC_Os02g29570, LOC_Os02g29600,
LOC_Os02g29620, LOC_Os02g29750, LOC_Os02g29820, LOC_Os02g29830, LOC_Os02g29880, LOC_Os02g29900, LOC_Os02g29910, LOC_Os02g29940, LOC_Os02g29980, LOC_Os02g30050, LOC_Os02g30060, LOC_Os02g30080, LOC_Os02g30090, LOC_Os02g30130, LOC_Os02g30160, LOC_Os02g30190, LOC_Os02g30200, LOC_Os02g30210, LOC_Os02g30270, LOC_Os02g30340, LOC_Os02g30350, LOC_Os02g30420, LOC_Os02g30430, LOC_Os02g30460, LOC_Os02g30490,
LOC_Os02g30590, LOC_Os02g30600, LOC_Os02g30610, LOC_Os02g30730, LOC_Os02g30740, LOC_Os02g30800, LOC_Os02g30820, LOC_Os02g30830, LOC_Os02g30840, LOC_Os02g30890, LOC_Os02g30900, LOC_Os02g30910, LOC_Os02g30920, LOC_Os02g31020, LOC_Os02g31050, LOC_Os02g31090, LOC_Os02g31100, LOC_Os02g31160, LOC_Os02g31170, LOC_Os02g31190, LOC_Os02g31240, LOC_Os02g31280, LOC_Os02g31290, LOC_Os02g31874, LOC_Os02g31910,
LOC_Os02g31960, LOC_Os02g31990, LOC_Os02g32000, LOC_Os02g32040, LOC_Os02g32110, LOC_Os02g32130, LOC_Os02g32140, LOC_Os02g32170, LOC_Os02g32180, LOC_Os02g32190, LOC_Os02g32200, LOC_Os02g32280, LOC_Os02g32290, LOC_Os02g32310, LOC_Os02g32380, LOC_Os02g32390, LOC_Os02g32410, LOC_Os02g32420, LOC_Os02g32430, LOC_Os02g32440, LOC_Os02g32460, LOC_Os02g32469, LOC_Os02g32490, LOC_Os02g32530, LOC_Os02g32540,
LOC_Os02g32550, LOC_Os02g32560, LOC_Os02g32570, LOC_Os02g32580, LOC_Os02g32610, LOC_Os02g32615, LOC_Os02g32620, LOC_Os02g32630, LOC_Os02g32660, LOC_Os02g32690, LOC_Os02g32700, LOC_Os02g32710, LOC_Os02g32730, LOC_Os02g32740, LOC_Os02g32770, LOC_Os02g32780, LOC_Os02g32790, LOC_Os02g32814, LOC_Os02g32860, LOC_Os02g32870, LOC_Os02g32930, LOC_Os02g32960, LOC_Os02g32990, LOC_Os02g33010, LOC_Os02g33040,
LOC_Os02g33050, LOC_Os02g33060, LOC_Os02g33090, LOC_Os02g33100, LOC_Os02g33160, LOC_Os02g33290, LOC_Os02g33300, LOC_Os02g33335, LOC_Os02g33380, LOC_Os02g33390, LOC_Os02g33420, LOC_Os02g33430, LOC_Os02g33440, LOC_Os02g33450, LOC_Os02g33510, LOC_Os02g33560, LOC_Os02g33580, LOC_Os02g33590, LOC_Os02g33600, LOC_Os02g33610, LOC_Os02g33660, LOC_Os02g33680, LOC_Os02g33700, LOC_Os02g33720, LOC_Os02g33790,
LOC_Os02g33800, LOC_Os02g33840, LOC_Os02g33850, LOC_Os02g33860, LOC_Os02g33980, LOC_Os02g33990, LOC_Os02g34070, LOC_Os02g34090, LOC_Os02g34170, LOC_Os02g34180, LOC_Os02g34190, LOC_Os02g34210, LOC_Os02g34220, LOC_Os02g34240, LOC_Os02g34290, LOC_Os02g34330, LOC_Os02g34350, LOC_Os02g34400, LOC_Os02g34410, LOC_Os02g34490, LOC_Os02g34510, LOC_Os02g34530, LOC_Os02g34540, LOC_Os02g34560, LOC_Os02g34590

Regulon: LOC_Os05g03020 targets
